Lipoprotein biosynthesis (N-acyl transfer) in Pantoea vagans

Class: Protein modification. Proteins placed by automatic annotation (unreviewed entries).

Member: apolipoprotein N-acyltransferase (EC 2.3.1.269). Genes: lnt (LK04_13300, A0A0U3BWN3)
  N-terminal S-1,2-diacyl-sn-glyceryl-L-cysteinyl-[lipoprotein] + a glycerophospholipid = N-acyl-S-1,2-diacyl-sn-glyceryl-L-cysteinyl-[lipoprotein] + a 2-acyl-sn-glycero-3-phospholipid + H(+) [RHEA:48228]
